Pathway: Benzoate degradation - Alkalimarinus sediminis
KEGG pathway asem00362
Organism: Alkalimarinus sediminis (Prokaryotes > Bacteria > other Gammaproteobacteria > Alkalimarinus)
The steps and any description are KEGG's general ones. This genome's genes are matched to them by orthology.
Class: Metabolism > Xenobiotics biodegradation and metabolism

[Reactions]
  2-Hydroxymuconate <=> gamma-Oxalocrotonate (R03966, EC 5.3.2.6). Catalysed by 4-oxalocrotonate tautomerase: NNL22_00805.
  3-Oxoadipyl-CoA => Succinyl-CoA + Acetyl-CoA. Succinyl-CoA + Acetyl-CoA <=> CoA + 3-Oxoadipyl-CoA (R00829, EC 2.3.1.16). Catalysed by acetyl-CoA acyltransferase: fadA (NNL22_04875).
  4-Hydroxybenzoyl-CoA => 4-Hydroxybenzoate. 4-Hydroxybenzoyl-CoA + H2O <=> 4-Hydroxybenzoate + CoA (R01301, EC 3.1.2.23). Catalysed by 4-hydroxybenzoyl-CoA thioesterase: ybgC (NNL22_04315).
  3-Hydroxypimeloyl-CoA => 3-Oxopimeloyl-CoA. 3-Hydroxypimeloyl-CoA + NAD+ <=> 3-Oxopimeloyl-CoA + NADH + H+ (R05305, EC 1.1.1.35). Catalysed by 3-hydroxyacyl-CoA dehydrogenase / enoyl-CoA hydratase / 3-hydroxybutyryl-CoA epimerase: NNL22_09030; 3-hydroxyacyl-CoA dehydrogenase / enoyl-CoA hydratase / 3-hydroxybutyryl-CoA epimerase / enoyl-CoA isomerase: fadB (NNL22_04870); 3-hydroxyacyl-CoA dehydrogenase: NNL22_06655.
  3-Oxopimeloyl-CoA => Glutaryl-CoA. 3-Oxopimeloyl-CoA + CoA <=> Glutaryl-CoA + Acetyl-CoA (R05586, EC 2.3.1.16). Catalysed by acetyl-CoA acyltransferase: fadA.
  Glutaryl-CoA => Crotonoyl-CoA. Glutaryl-CoA + Electron-transferring flavoprotein <=> Crotonoyl-CoA + Reduced electron-transferring flavoprotein + CO2 (R02488, EC 1.3.8.6). Catalysed by glutaryl-CoA dehydrogenase: NNL22_07305.
  Crotonoyl-CoA => (S)-3-Hydroxybutanoyl-CoA. (S)-3-Hydroxybutanoyl-CoA <=> Crotonoyl-CoA + H2O (R03026, EC 4.2.1.17). Catalysed by 3-hydroxyacyl-CoA dehydrogenase / enoyl-CoA hydratase / 3-hydroxybutyryl-CoA epimerase: NNL22_09030; 3-hydroxyacyl-CoA dehydrogenase / enoyl-CoA hydratase / 3-hydroxybutyryl-CoA epimerase / enoyl-CoA isomerase: fadB.
  Acetoacetyl-CoA => Acetyl-CoA. 2 Acetyl-CoA <=> CoA + Acetoacetyl-CoA (R00238, EC 2.3.1.16, 2.3.1.9). Catalysed by acetyl-CoA C-acetyltransferase: NNL22_02445, NNL22_09025, NNL22_09770, NNL22_10470; acetyl-CoA acyltransferase: fadA.
  Glutaconyl-1-CoA => Crotonoyl-CoA. Glutaconyl-1-CoA <=> Crotonoyl-CoA + CO2 (R03028, EC 1.3.8.6, 7.2.4.5). Catalysed by carboxybiotin decarboxylase: NNL22_09370.

[Compounds on the reference map, across all species]
Pyruvate; Acetyl-CoA; Oxaloacetate; Acetaldehyde; Catechol; Succinyl-CoA; Phenol; 4-Hydroxybenzoate; Benzoate; 2,3-Dihydroxybenzoate; 3,4-Dihydroxybenzoate; Acetoacetyl-CoA; Benzoyl-CoA; Glutaryl-CoA; Hydroquinone; 3-Hydroxybenzoate; 2-Hydroxy-2,4-pentadienoate; 2,5-Dihydroxybenzoate; 2-Hydroxymuconate semialdehyde; 3-Oxoadipate; Crotonoyl-CoA; Pimeloyl-CoA; (S)-3-Hydroxybutanoyl-CoA; 3-Carboxy-cis,cis-muconate; 2-Carboxy-2,5-dihydro-5-oxofuran-2-acetate; Benzene; Resorcinol; 2-Maleylacetate; 3-Oxoadipyl-CoA; Glutaconyl-1-CoA; cis,cis-Muconate; 2-Hydroxymuconate; 4-Methoxybenzoate; Benzene-1,2,4-triol; 4-Hydroxybenzoyl-CoA; gamma-Oxalocrotonate; 2-Oxo-2,3-dihydrofuran-5-acetate; 4-Hydroxy-2-oxopentanoate; 2-Pyrone-4,6-dicarboxylate; 3-Hydroxy-cis,cis-muconate; 4-Oxocyclohexanecarboxylate; cis-1,2-Dihydrobenzene-1,2-diol; 4-Carboxy-4-hydroxy-2-oxoadipate; (1E,3E)-4-Hydroxybuta-1,3-diene-1,2,4-tricarboxylate; trans-4-Hydroxycyclohexanecarboxylate; (1E)-4-Oxobut-1-ene-1,2,4-tricarboxylate; 3-Carboxy-2-hydroxymuconate semialdehyde; 4-Carboxy-2-hydroxymuconate semialdehyde; 3-Carboxy-2,5-dihydro-5-oxofuran-2-acetate; 2-Hydroxy-2-hydropyrone-4,6-dicarboxylate; Parapyruvate; 4-Methylene-2-oxoglutarate; (1R,6S)-1,6-Dihydroxycyclohexa-2,4-diene-1-carboxylate; Cyclohexa-1,5-diene-1-carbonyl-CoA; 2-Aminobenzenesulfonate; 3-Sulfocatechol; 3-Hydroxypimeloyl-CoA; 3-Oxopimeloyl-CoA; 6-Carboxyhex-2-enoyl-CoA; 6-Hydroxycyclohex-1-ene-1-carbonyl-CoA; Cyclohexa-2,5-diene-1-carbonyl-CoA; Cyclohexa-1,4-diene-1-carbonyl-CoA; Cyclohex-1-ene-1-carbonyl-CoA; 2-Hydroxycyclohexane-1-carbonyl-CoA; 2-Oxocyclohexane-1-carbonyl-CoA; 6-Oxocyclohex-1-ene-1-carbonyl-CoA; Cyclohexane-1-carboxylate; Cyclohexane-1-carbonyl-CoA; 5-Carboxy-2-pentenoyl-CoA; (S)-5-Oxo-2,5-dihydrofuran-2-acetate; 3,4-Didehydroadipyl-CoA; 3,4-Didehydroadipyl-CoA semialdehyde; 2,3-Epoxy-2,3-dihydrobenzoyl-CoA; 2,6-Dihydroxybenzoate; cis-4-Hydroxycyclohexane-1-carboxylate; 4-Oxocyclohex-2-ene-1-carboxylate; 4-Oxocyclohex-2,5-dienecarboxylate

[Related pathways]
  Glycolysis / Gluconeogenesis; Citrate cycle (TCA cycle); Tyrosine metabolism; Phenylalanine metabolism; Chlorocyclohexane and chlorobenzene degradation; Aminobenzoate degradation; Folate biosynthesis
